# Homologous recombination - Comamonas antarctica
KEGG pathway aant03440
Organism: Comamonas antarctica (Prokaryotes > Bacteria > Betaproteobacteria > Comamonas)
Genes are placed on KEGG's reference pathway by orthology. The organism may not use every step.
Class: Genetic Information Processing > Replication and repair

Homologous recombination (HR) is essential for the accurate repair of DNA double-strand breaks (DSBs), potentially lethal lesions. HR takes place in the late S-G2 phase of the cell cycle and involves the generation of a single-stranded region of DNA, followed by strand invasion, formation of a Holliday junction, DNA synthesis using the intact strand as a template, branch migration and resolution. It is investigated that RecA/Rad51 family proteins play a central role. The breast cancer susceptibility protein Brca2 and the RecQ helicase BLM (Bloom syndrome mutated) are tumor suppressors that maintain genome integrity, at least in part, through HR.

[Genes]
- recJ (HUK68_15225): single-stranded-DNA-specific exonuclease RecJ [K07462; EC 3.1.-.-]
- ssb (HUK68_00270): single-stranded DNA-binding protein [K03111]
- HUK68_10160: single-stranded DNA-binding protein [K03111]
- recO (HUK68_14635): DNA repair protein RecO [K03584]
- recR (HUK68_12885): recombination protein RecR [K06187]
- recA (HUK68_00535): recombinase RecA [K03553]
- polA (HUK68_14870): DNA polymerase I [K02335; EC 2.7.7.7]
- ruvA (HUK68_01685): Holliday junction branch migration protein RuvA [K03550]
- ruvB (HUK68_01690): Holliday junction branch migration DNA helicase RuvB [K03551; EC 5.6.2.4]
- ruvC (HUK68_02360): crossover junction endodeoxyribonuclease RuvC [K01159; EC 3.1.21.10]
- recG (HUK68_01150): ATP-dependent DNA helicase RecG [K03655; EC 5.6.2.4]
- recB (HUK68_17585): exodeoxyribonuclease V subunit beta [K03582; EC 3.1.11.5]
- recC (HUK68_17590): exodeoxyribonuclease V subunit gamma [K03583; EC 3.1.11.5]
- recD (HUK68_17580): exodeoxyribonuclease V subunit alpha [K03581; EC 3.1.11.5]
- dnaE (HUK68_09960): DNA polymerase III subunit alpha [K02337; EC 2.7.7.7]
- HUK68_19440: DNA polymerase III subunit beta [K02338; EC 2.7.7.7]
- dnaX (HUK68_12895): DNA polymerase III subunit gamma/tau [K02343; EC 2.7.7.7]
- HUK68_00865: DNA polymerase III subunit delta [K02340; EC 2.7.7.7]
- HUK68_08420: DNA polymerase III subunit delta' [K02341; EC 2.7.7.7]
- dnaQ (HUK68_08905): DNA polymerase III subunit epsilon [K02342; EC 2.7.7.7]
- HUK68_18830: 3'-5' exonuclease [K02342; EC 2.7.7.7]
- HUK68_09790: DNA polymerase III subunit chi [K02339; EC 2.7.7.7]
- priA (HUK68_17500): primosomal protein N' [K04066; EC 5.6.2.4]
- priB (HUK68_14495): primosomal replication protein N [K02686]
